# Coenzyme metabolism > iron-sulfur cluster assembly machinery > plastidial SUF system > transfer phase

Organism: Solanum lycopersicum
Source: MapMan bin assignment (MapMan store resource 539)

Coenzyme metabolism > iron-sulfur cluster assembly machinery > plastidial SUF system > transfer phase > scaffold protein (SUF-A) (1):
- LOC101252988 (iron-sulfur assembly protein IscA, chloroplastic)

Coenzyme metabolism > iron-sulfur cluster assembly machinery > plastidial SUF system > transfer phase > scaffold protein (NFU1/2/3) (3):
- LOC101245296 (nifU-like protein 2, chloroplastic)
- LOC101247026 (nifU-like protein 3, chloroplastic)
- Solyc01g079220

Coenzyme metabolism > iron-sulfur cluster assembly machinery > plastidial SUF system > transfer phase > scaffold protein (HCF101) (1):
- LOC101247293 (fe-S cluster assembly factor HCF101)

Coenzyme metabolism > iron-sulfur cluster assembly machinery > plastidial SUF system > transfer phase > assembly factor (COG0354p/IBA57.2) (1):
LOC101252630

Identifier: 7.11.1.2
Parent bin: Coenzyme metabolism > iron-sulfur cluster assembly machinery > plastidial SUF system
Child terms with annotated genes: Coenzyme metabolism > iron-sulfur cluster assembly machinery > plastidial SUF system > transfer phase > scaffold protein (SUF-A) (1); Coenzyme metabolism > iron-sulfur cluster assembly machinery > plastidial SUF system > transfer phase > scaffold protein (NFU1/2/3) (3); Coenzyme metabolism > iron-sulfur cluster assembly machinery > plastidial SUF system > transfer phase > scaffold protein (HCF101) (1); Coenzyme metabolism > iron-sulfur cluster assembly machinery > plastidial SUF system > transfer phase > assembly factor (COG0354p/IBA57.2) (1)
